Organism: Devosia limi DSM 17137. Proteins placed by automatic annotation (unreviewed entries).

Member: 4-hydroxybenzoate polyprenyltransferase (EC 2.5.1.39). Genes: ubiA (VW29_12025, A0A0F5LR15)
  all-trans-octaprenyl diphosphate + 4-hydroxybenzoate = 4-hydroxy-3-(all-trans-octaprenyl)benzoate + diphosphate [RHEA:27782]
Member: 2-methoxy-6-polyprenyl-1,4-benzoquinol methylase (EC 2.1.1.201); demethylmenaquinone methyltransferase (EC 2.1.1.163). Genes: ubiE (VW29_20150, A0A0F5L1T3)
  a 2-methoxy-6-(all-trans-polyprenyl)benzene-1,4-diol + S-adenosyl-L-methionine = a 5-methoxy-2-methyl-3-(all-trans-polyprenyl)benzene-1,4-diol + S-adenosyl-L-homocysteine + H(+) [RHEA:28286]
  a 2-demethylmenaquinol + S-adenosyl-L-methionine = a menaquinol + S-adenosyl-L-homocysteine + H(+) [RHEA:42640]
Member: 3-demethylubiquinol 3-O-methyltransferase (EC 2.1.1.64); 2-polyprenyl-6-hydroxyphenol methylase (EC 2.1.1.222). Genes: ubiG (VW29_13075, A0A0F5LQA7)
  a 3-demethylubiquinol + S-adenosyl-L-methionine = a ubiquinol + S-adenosyl-L-homocysteine + H(+) [RHEA:44380]
  a 3-(all-trans-polyprenyl)benzene-1,2-diol + S-adenosyl-L-methionine = a 2-methoxy-6-(all-trans-polyprenyl)phenol + S-adenosyl-L-homocysteine + H(+) [RHEA:31411]
Other members. Genes: VW29_20155 (A0A0F5L431), VW29_15320 (A0A0F5LMK9), VW29_06650 (A0A0F5LT52)

Pathway: ubiquinone biosynthesis (cofactor biosynthesis) in Devosia limi DSM 17137.
